Gut microbiome atlas model msp_0433: Glyoxylate and dicarboxylate metabolism
Organism: unclassified Lachnospiraceae (metagenomic species pangenome msp_0433)
10 reactions.
The model file names no subsystems; reactions are grouped by the subsystem or pathway that their identifiers have in BiGG, VMH, KEGG or MetaCyc, so a group may be only a fragment of its pathway.

- Tartrate → H2O + Oxaloacetate in the cytosol. (R,R)-Tartrate hydro-lyase (EC 4.2.1.32, 4.2.1.81), no gene assigned.
- 4-Hydroxy-2-oxoglutarate → Pyruvate + Glyoxalate in the cytosol. 4-Hydroxy-2-oxoglutarate glyoxylate-lyase (EC 4.1.3.16, 4.1.1.3, 4.1.2.14), no gene assigned.
- NADH + Glyoxalate + H+ → NAD + Glycolate in the cytosol. Glycolate:NAD+ oxidoreductase (EC 1.1.1.26, 1.1.1.29), no gene assigned.
- O2 + Glycolate → H2O2 + Glyoxalate in the cytosol. (S)-2-Hydroxy-acid:oxygen 2-oxidoreductase (EC 1.1.3.15), no gene assigned.
- NAD + Formate → NADH + CO2 in the cytosol. Formate:NAD+ oxidoreductase (EC 1.2.1.2), no gene assigned.
- NAD + Glycine + Tetrahydrofolate ⇌ NADH + CO2 + NH3 + 5-10-Methylenetetrahydrofolate in the cytosol. glycine synthase (EC 2.1.2.10), no gene assigned.
- H2O + 2-Phosphoglycolate → Phosphate + H+ + Glycolate in the cytosol. 2-Phosphoglycolate phosphohydrolase (EC 3.1.3.18), no gene assigned.
- NAD + 1,2-Ethanediol ⇌ NADH + H+ + Glycolaldehyde in the cytosol. Glycol:NAD+ oxidoreductase (EC 1.1.1.77), no gene assigned.
- H2O + NAD + Glycolaldehyde → NADH + 2 H+ + Glycolate in the cytosol. glycolaldehyde:NAD+ oxidoreductase (EC 1.2.1.21), no gene assigned.
- 2-Oxoglutarate + L-Glutamine + 2 H+ + 2 Reducedferredoxin → 2 L-Glutamate + 2 Oxidizedferredoxin in the cytosol. L-Glutamate:ferredoxin oxidoreductase (transaminating) (EC 1.4.7.1), no gene assigned.